Nitrate reduction (assimilation) in Acidovorax kalamii

Class: Nitrogen metabolism. Proteins placed by automatic annotation (unreviewed entries).

Other members. Genes: CBY09_17620 (A0A235EIY9), CBY09_05015 (A0A235ERN1)
